One subsystem of EMBL GEMs Paraburkholderia phymatum STM815, a genome-scale metabolic model of Paraburkholderia phymatum STM815: 7 reactions and 7 genes.
The model file names no subsystems; reactions are grouped by the subsystem or pathway that their identifiers have in BiGG, VMH, KEGG or MetaCyc, so a group may be only a fragment of its pathway.

- CoA + 4 H+ + O-Succinylbenzoyl-CoA <=> Succinyl-CoA + Benzoyl-CoA in the cytosol. Benzoylsuccinyl-CoA thiolase, no gene assigned.
- 4 H+ + Succinyl-CoA + Benzoate <=> Succinate + Benzoyl-CoA in the cytosol. Succinyl:benzoate CoA transferase, no gene assigned.
- H2O + NAD+ + Benzaldehyde => 2 H+ + NADH + Benzoate in the cytosol. Benzaldehyde dehydrogenase (EC 1.2.1.29), encoded by WP_012401467.1 or WP_012402060.1.
- ATP + CoA + 4 H+ + Benzoate => AMP + Diphosphate + Benzoyl-CoA in the cytosol. Benzoate CoA ligase (EC 6.2.1.25), encoded by WP_012400937.1.
- H2O + NAD+ + 4-Hydroxybenzaldehyde => 4-Hydroxybenzoate + 2 H+ + NADH in the cytosol. VNDH 2 (EC 1.2.1.64), encoded by WP_012401467.1 or WP_012405369.1.
- 4-Hydroxybenzoate + ATP + CoA => AMP + Diphosphate + 4 hydroxybenoyl CoA in the cytosol. 4-hydroxybenzoate--coenzyme A ligase (EC 6.2.1.27), encoded by WP_012400937.1.
- 6 H+ + 4 hydroxybenoyl CoA + Ferredoxin (reduced form 4:2) => H2O + Benzoyl-CoA + Ferredoxin (oxidized form 4:2) in the cytosol. 4-hydroxybenzoylCoA reducatse, encoded by WP_012399517.1 and WP_012404005.1 and WP_012404007.1.

Subsystem: Aromatic Compound degradation